Urea degradation in Pararhodobacter marinus

Class: Nitrogen metabolism. Proteins placed by automatic annotation (unreviewed entries).

Sub-pathway: CO(2) and NH(3) from urea (urease route)
Step 1 of 1: urease (EC 3.5.1.5). Genes: ureC (C4N9_04655, A0A2U2CGM7), ureB (C4N9_04670, A0A2U2CGN2), ureA (C4N9_04680, A0A2U2CGP9)
  urea + 2 H2O + H(+) = hydrogencarbonate + 2 NH4(+) [RHEA:20557]
